Coenzyme metabolism > lipoic acid biosynthesis > lipoate synthase
Oryza sativa ssp. japonica, MapMan bin assignment (PLAZA 5.0)

Identifier: 7.15.1
Parent bin: Coenzyme metabolism > lipoic acid biosynthesis

Genes assigned to this bin (1):
- LOC4336023 (lipoyl synthase, mitochondrial-like)
